Organism: Dianthus caryophyllus
Source: CarnationCyc enzyme list, placed on PMN pathways by enzyme name (computationally predicted pathway/genome database)

Steps:
1. 2 coniferyl alcohol + hydrogen peroxide => 2 coniferyl alcohol radical + 2 H2O (EC 1.11.1.7)
   no enzyme is linked to this step in the database
2. 4 coniferyl alcohol + dioxygen => 4 coniferyl alcohol radical + 2 H2O (EC 1.10.3.2)
   no enzyme is linked to this step in the database
3. 2 coniferyl alcohol radical => (+)-pinoresinol (EC 1.10.3.-)
   no enzyme is linked to this step in the database
   follows step 1
4. H+ + (+)-pinoresinol + NADPH => (+)-lariciresinol + NADP+ (EC 1.23.1.1)
   enzyme: (+)-pinoresinol reductase, encoded by DCA36983, DCA25590, DCA27403
   enzyme: (-)-pinoresinol reductase, encoded by DCA19342
5. (+)-lariciresinol + NADPH + H+ => (-)-secoisolariciresinol + NADP+ (EC 1.23.1.2)
   enzyme: (-)-lariciresinol reductase, encoded by DCA19342
6. (-)-secoisolariciresinol + NAD+ => H+ + (3R,4R)-3,4-bis(4-hydroxy-3-methoxybenzyl)tetrahydro-2-furanol + NADH (EC 1.1.1)
   no enzyme is linked to this step in the database
7. (3R,4R)-3,4-bis(4-hydroxy-3-methoxybenzyl)tetrahydro-2-furanol + NAD+ => H+ + (-)-matairesinol + NADH (EC 1.1.1.-)
   no enzyme is linked to this step in the database
8. 2 coniferyl alcohol radical => (-)-pinoresinol
   no enzyme is linked to this step in the database
   follows step 2, 1
9. (-)-pinoresinol + NADPH + H+ => (-)-lariciresinol + NADP+ (EC 1.23.1.3)
   enzyme: (+)-pinoresinol reductase, encoded by DCA36983, DCA25590, DCA27403
   enzyme: (-)-pinoresinol reductase, encoded by DCA19342
10. (-)-lariciresinol + NADPH + H+ => (+)-secoisolariciresinol + NADP+ (EC 1.23.1.4)
   enzyme: (-)-lariciresinol reductase, encoded by DCA19342

Genes (4): DCA36983, DCA25590, DCA19342, DCA27403

The pathway described above is: matairesinol biosynthesis

Identifier: PWY-5466
Pathway class: Lignan Biosynthesis
Linked pathways: (+)-pinoresinol -> sesamin biosynthesis; coniferyl alcohol -> phenylpropanoid biosynthesis
Evidence in the reference record: computational

Summary (from the reference record of this pathway):
General background: Lignans are a group of dimeric and/or oligomeric plant natural compounds of phenylpropanoid origin. They represent a structurally highly diverse compound class that is characterized by a 8,8'-linkage found in the C6-C3 dimers of coniferyl alcohol or other cinnamoyl alcohols although other interunit linkages (e.g. 8-5', 8-O-4) may also occur. Lignans and lignins are biosynthesized in two major branches which descend from the phenylpropanoid pathway. During the conquest of land this pathway has been substantially advanced with consequences for derivative biosyntheses such as for lignins/lignans, hydrolyzable and condensed tannins and flavonoids. Lignans are widespread among the plant kingdom but have not been found in aquatic plants such as algae indicating their crucial contribution to adaptation and fitness of terrestrial plants [PMID 11423139]. The structural biopolymers lignins and lignans accomplish different tasks in plants, lignins are involved in structural support and lignans have been attributed to protection and defense as their primary physiological functions. Taken together lignins and lignans count for about 30% of carbon in vascular plants. Beside their recognized functions as defense compounds in plants some lignans have attracted the attention of scientists because of their application in medicine and human health. Lignans possess most effective health protective and curative properties and have been employed as antioxidants [PMID 14995053], anti-carcinogenic agents [PMID 10800470] [PMID 16311631] and phytoestrogens [PMID 15377220]. Lignans can be subdivided into several structural subfamilies. The matairesinol pathway is an excellent example for a pathway that not only contains several types of lignans but also gives rise to other lignan subfamilies. (+)-pinoresinol (a furofuran) is sequentially converted to (+)-lariciresinol (a benzylaryltetrahydrofuran), (-)-secoisolariciresinol (a dibenzylbutane) and (-)-matairesinol (a dibenzylbutyrolactone) which is an intermediate in the biosynthetic route towards podophyllotoxin (an aryltetrahydronaphthalene) (compare 6-methoxypodophyllotoxin biosynthesis). About the pathway: Most lignans are optically active which results from the stereo-specific linkage that builds the various dimers. The unique protein that mediates the regio- and stereospecificity of bimolecular phenoxy radical coupling to generate oligomeric lignans and polymeric lignins has been identified and characterized [PMID 8994027]. It could be demonstrated that this protein forms a multigene family in plants [PMID 12359517] which are not limited to the formation of lignans but has been found to be involved in other biosyntheses of various phenolics employing corresponding radicals. The protein named 'dirigent protein' (DP) does not express any catalytic activity and serves only to bind and orientate the coniferyl alcohol-derived free radicals [PMID 10859176] [PMID 16023845]. The first step of the biosynthesis therefore includes two proteins, one enzyme which may be a unspecific oxidase and/or laccase and the dirigent protein mediating the radical-radical coupling with two coniferyl alcohol radical substrates [PMID 12135368] [PMID 14992596]. Two distinct enzyme classes of (+)-pinoresinol/(+)-lariciresinol reductase (PLR) have been identified that catalyze the second step in the matairesinol biosynthesis. Those enzymes are bifunctional and catalyze the enantioselective reduction of (+)-pinoresinol and (+)-lariciresinol towards (-)-secoisolaricinol as discovered in Forsythia [PMID 8910615] - left branch of the pathway- or engenders the formation of the opposite enantiomer (+)-secoisolariciresinol from (-)-pinoresinol and (-)-lariciresinol intermediates as demonstrated in western red cedar [PMID 9872995] - right branch of the pathway. Those enantiospecific enzymes have also been found in different species of the same genus [PMID 15949826]. Another bifunctional enzyme, i.e. (-)-secoisolariciresinol dehydrogenase (SDH) affords the formation of (-)-matairesinol [PMID 2037574] via the stable intermediate (-)-lactol [PMID 11278426]. The reaction mechanism was investigated in detail by means of the crystallized protein and it was shown that a catalytic triad with a strictly conserved tyrosine residue [PMID 15653677] was essential for catalytic activity [PMID 16493463].
